Carbon fixation pathways in prokaryotes - Staphylococcus simiae
KEGG pathway ssim00720
Organism: Staphylococcus simiae (Prokaryotes > Bacteria > Bacilli > Staphylococcus)
Projected from a reference pathway through KEGG orthologs, so not all of it need apply to this organism.
Class: Metabolism > Energy metabolism

Carbon fixation is an important pathway for autotrophs living in various environments. Plants and cyanobacteria fix CO2 as organic compounds using solar energy mainly by the reductive pentose phosphate cycle (also called Calvin cycle, Calvin-Benson cycle, or Calvin-Benson-Bassham cycle). There are, at least, five additional carbon fixation pathways known to exist in autotrophic bacteria and archaea, which differ in reducing compounds, energy source, and oxygen sensitivity of enzymes. (i) The reductive citric acid cycle (Arnon-Buchanan cycle) is found in microaerophiles and anaerobes, such as green sulfur bacteria. In one complete turn of this cycle, four molecules of CO2 are fixed by the enzymes that are sensitive to oxygen, resulting in the production of one molecule of oxaloacetate, which is itself an intermediate of the cycle. (ii) The reductive acetyl-CoA pathway (Wood-Ljungdahl pathway) is found in strictly anaerobic bacteria and archaea (Proteobacteria, Planctomycetes, Spirochaetes, and Euryarchaeota), some of which are methane-forming. A bifunctional enzyme, carbon monoxide dehydrogenase/acetyl-CoA synthase, catalyzes the reactions from CO2 to CO and from CO2 to a methyl group, and then to generate acetyl-CoA. (iii) The 3-hydroxypropionate bicycle is found in some green non-sulphur bacteria of the family Chloroflexaceae. In one complete turn of this bicycle, three molecules of bicarbonate are converted into one molecule of pyruvate. In addition, this bicycle provides the secondary benefit of useful intermediates for biosynthesis: acetyl-CoA, glyoxylate, and succinyl-CoA. (iv) The hydroxypropionate-hydroxybutyrate cycle is found in aerobic Crenarchaeota, Acidianus, Metallosphaera, and Sulfolobales. Some of the intermediates and the carboxylation reactions are the same as in the 3-hydroxypropionate bicycle. One complete turn of this cycle generates two molecules of acetyl-CoA, one of which is reutilized in the the cycle and the other is removed for cell material biosynthesis. (v) The dicarboxylate-hydroxybutyrate cycle was named after its intermediates: succinate (a kind of dicarboxylate) and hydroxybutyrate. This cycle has been found only in Ignicoccus hospitals, a strictly anaerobic hyperthermophilic archaea. Recent genome study suggests that this cycle may exist in Desulfurococcales (to which Ignicoccus belongs) and Thermoproteales (a taxon close to the origin of archaea). The first half of the cycle, from acetyl-CoA to succinate-CoA, corresponds to the reductive citric acid cycle and the latter half of the cycle, from succinate-CoA to two molecules of acetyl-CoA, corresponds to the hydroxypropionate-hydroxybutyrate cycle.

## Phosphate acetyltransferase-acetate kinase pathway, acetyl-CoA => acetate (module M00579, complete in this genome)
Step 1: Acetyl-CoA <=> Acetyl phosphate. Acetyl-CoA + Orthophosphate <=> CoA + Acetyl phosphate (R00230, EC 2.3.1.8). Catalysed by phosphate acetyltransferase: pta (SAMEA4384339_0536).
Step 2: Acetyl phosphate <=> Acetate. ATP + Acetate <=> ADP + Acetyl phosphate (R00315, EC 2.7.2.1). Catalysed by acetate kinase: ackA (SAMEA4384339_1593).

## Reductive citrate cycle (Arnon-Buchanan cycle) (module M00173, partly present)
Step 1: Acetyl-CoA => Pyruvate. 2 Reduced ferredoxin + Acetyl-CoA + CO2 + 2 H+ <=> 2 Oxidized ferredoxin + Pyruvate + CoA (R01196, EC 1.2.7.11). Catalysed by 2-oxoglutarate/2-oxoacid ferredoxin oxidoreductase subunit alpha: SAMEA4384339_1174; 2-oxoglutarate/2-oxoacid ferredoxin oxidoreductase subunit beta: porB (SAMEA4384339_1175).
Step 2: Pyruvate => Phosphoenolpyruvate. Reaction R00199 or R00206. No gene is listed for this step.
Step 3: Phosphoenolpyruvate => Oxaloacetate. Reaction R00345. No gene is listed for this step.
- Alternative to steps 2-3: Pyruvate => Oxaloacetate. ATP + Pyruvate + HCO3- <=> ADP + Orthophosphate + Oxaloacetate (R00344, EC 6.4.1.1). Catalysed by pyruvate carboxylase: cfiB_1 (SAMEA4384339_1026).
Step 4: Oxaloacetate => (S)-Malate. Reaction R00342. No gene is listed for this step.
Step 5: (S)-Malate <=> Fumarate. (S)-Malate <=> Fumarate + H2O (R01082, EC 4.2.1.2). Catalysed by fumarate hydratase, class II: citG (SAMEA4384339_1738).
Step 6: Fumarate <=> Succinate. Quinone + Succinate <=> Hydroquinone + Fumarate (R02164, EC 1.3.5.1). Catalysed by succinate dehydrogenase flavoprotein subunit: sdhA_1 (SAMEA4384339_1053); succinate dehydrogenase iron-sulfur subunit: frdB (SAMEA4384339_1054); succinate dehydrogenase cytochrome b subunit: sdhC (SAMEA4384339_1052).
Step 7: Succinate => Succinyl-CoA. ATP + Succinate + CoA <=> ADP + Orthophosphate + Succinyl-CoA (R00405, EC 6.2.1.5). Catalysed by succinyl-CoA synthetase alpha subunit: sucD (SAMEA4384339_1132); succinyl-CoA synthetase beta subunit: sucC (SAMEA4384339_1131).
Step 8: Succinyl-CoA => 2-Oxoglutarate. 2 Reduced ferredoxin + Succinyl-CoA + CO2 + 2 H+ <=> 2 Oxidized ferredoxin + 2-Oxoglutarate + CoA (R01197, EC 1.2.7.11, 1.2.7.3). Catalysed by 2-oxoglutarate/2-oxoacid ferredoxin oxidoreductase subunit alpha: SAMEA4384339_1174; 2-oxoglutarate/2-oxoacid ferredoxin oxidoreductase subunit beta: porB.
Step 9: 2-Oxoglutarate => Isocitrate. Isocitrate + NADP+ <=> 2-Oxoglutarate + CO2 + NADPH + H+ (R00267, EC 1.1.1.42). Catalysed by isocitrate dehydrogenase: citC (SAMEA4384339_1577).
Step 10: Isocitrate => cis-Aconitate. Isocitrate <=> cis-Aconitate + H2O (R01900, EC 4.2.1.3). Catalysed by aconitate hydratase: citB (SAMEA4384339_1248).
Step 11: cis-Aconitate => Citrate. Citrate <=> cis-Aconitate + H2O (R01325, EC 4.2.1.3). Catalysed by aconitate hydratase: citB.
Step 12: Citrate => (3S)-Citryl-CoA. Reaction R01322. No gene is listed for this step.
Step 13: (3S)-Citryl-CoA => Oxaloacetate + Acetyl-CoA. Reaction R00354. No gene is listed for this step.

## Further reactions
- Acetyl-CoA => Malonyl-CoA. ATP + Acetyl-CoA + HCO3- <=> ADP + Orthophosphate + Malonyl-CoA (R00742, EC 6.4.1.2). Catalysed by acetyl-CoA carboxylase, biotin carboxylase subunit: cfiB_2 (SAMEA4384339_1418), accC (SAMEA4384339_1493); acetyl-CoA carboxylase carboxyl transferase subunit alpha: accA (SAMEA4384339_1582); acetyl-CoA carboxylase carboxyl transferase subunit beta: accD (SAMEA4384339_1583); acetyl-CoA carboxylase biotin carboxyl carrier protein: accB_1 (SAMEA4384339_1419), accB_2 (SAMEA4384339_1494).
- Acetoacetyl-CoA => Acetyl-CoA. 2 Acetyl-CoA <=> CoA + Acetoacetyl-CoA (R00238, EC 2.3.1.9). Catalysed by acetyl-CoA C-acetyltransferase: 3-ketoacyl-CoA thiolase (SAMEA4384339_0311).
- Formate + Tetrahydrofolate => 10-Formyltetrahydrofolate. Tetrahydrofolate + Formate + ATP <=> ADP + Orthophosphate + 10-Formyltetrahydrofolate (R00943, EC 6.3.4.3). Catalysed by formate--tetrahydrofolate ligase: fhs (SAMEA4384339_1615).
- 10-Formyltetrahydrofolate => 5,10-Methenyltetrahydrofolate. 5,10-Methenyltetrahydrofolate + H2O <=> 10-Formyltetrahydrofolate + H+ (R01655, EC 3.5.4.9). Catalysed by methylenetetrahydrofolate dehydrogenase (NADP+) / methenyltetrahydrofolate cyclohydrolase: folD (SAMEA4384339_0975).
- 5,10-Methenyltetrahydrofolate => 5,10-Methylenetetrahydrofolate. 5,10-Methylenetetrahydrofolate + NADP+ <=> 5,10-Methenyltetrahydrofolate + NADPH (R01220, EC 1.5.1.5). Catalysed by methylenetetrahydrofolate dehydrogenase (NADP+) / methenyltetrahydrofolate cyclohydrolase: folD.
- Acetate => Acetyl-CoA. ATP + Acetate + CoA <=> AMP + Diphosphate + Acetyl-CoA (R00235, EC 6.2.1.1). Catalysed by acetyl-CoA synthetase: acsA (SAMEA4384339_1616), bclA (SAMEA4384339_2414).

## Modules complete in this genome
- Phosphate acetyltransferase-acetate kinase pathway, acetyl-CoA => acetate (M00579)
